Organism: Acinetobacter halotolerans. Proteins placed by automatic annotation (unreviewed entries).

Sub-pathway: (R)-pantoate from 3-methyl-2-oxobutanoate
Step 1 of 2: 3-methyl-2-oxobutanoate hydroxymethyltransferase (EC 2.1.2.11). Genes: panB (EXE30_13305, A0A4Q6XED8)
  (6R)-5,10-methylene-5,6,7,8-tetrahydrofolate + 3-methyl-2-oxobutanoate + H2O = 2-dehydropantoate + (6S)-5,6,7,8-tetrahydrofolate [RHEA:11824]

Sub-pathway: beta-alanine from L-aspartate
Step 1 of 1: aspartate 1-decarboxylase (EC 4.1.1.11). Genes: panD (EXE30_08540, A0A4Q6XHV5)
  L-aspartate + H(+) = beta-alanine + CO2 [RHEA:19497]

Sub-pathway: (R)-pantothenate from (R)-pantoate and beta-alanine
Step 1 of 1: pantoate--beta-alanine ligase (AMP-forming) (EC 6.3.2.1). Genes: panC (EXE30_13300, A0A4Q6X8H1)
  (R)-pantoate + beta-alanine + ATP = (R)-pantothenate + AMP + diphosphate + H(+) [RHEA:10912]

Pathway: (R)-pantothenate biosynthesis (cofactor biosynthesis) in Acinetobacter halotolerans.
